KBase model GCF_000754265.1: Biotin metabolism
Organism: Candidatus Palibaumannia cicadellinicola
3 reactions and 3 genes.
The model file names no subsystems; reactions are grouped by the subsystem or pathway that their identifiers have in BiGG, VMH, KEGG or MetaCyc, so a group may be only a fragment of its pathway.

1. 6-Carboxyhexanoyl-CoA:L-alanine C-carboxyhexanoyltransferase (decarboxylating), EC 2.3.1.47
   L-Alanine + H+ + Pimeloyl-CoA → CoA + CO2 + 8-Amino-7-oxononanoate  (cytosol)
   Genes: IM45_RS01405
   KEGG R03210

2. S-Adenosyl-L-methionine:8-amino-7-oxononanoate aminotransferase, EC 2.6.1.62
   S-Adenosyl-L-methionine + 8-Amino-7-oxononanoate ⇌ 7-8-Diaminononanoate + S-Adenosyl-4-methylthio-2-oxobutanoate  (cytosol)
   Genes: IM45_RS01395
   KEGG R03231

3. 7,8-Diaminononanoate:carbon-dioxide cyclo-ligase, EC 6.3.3.3
   ATP + CO2 + 7-8-Diaminononanoate → ADP + Phosphate + 3 H+ + Dethiobiotin  (cytosol)
   Genes: IM45_RS01415
   KEGG R03182